CTP biosynthesis via de novo pathway in Ferrithrix thermotolerans DSM 19514

Class: Pyrimidine metabolism. Proteins placed by automatic annotation (unreviewed entries).

Sub-pathway: UDP from UMP (UMPK route)
Step 1 of 1: UMP kinase (EC 2.7.4.22). Genes: pyrH (SAMN02745225_00667, A0A1M4TNT0)
  UMP + ATP = UDP + ADP [RHEA:24400]

Sub-pathway: CTP from UDP
Step 2 of 2: CTP synthase (glutamine hydrolyzing) (EC 6.3.4.2). Genes: pyrG (SAMN02745225_01964, A0A1M4XAX7)
  UTP + L-glutamine + ATP + H2O = CTP + L-glutamate + ADP + phosphate + 2 H(+) [RHEA:26426]
  L-glutamine + H2O = L-glutamate + NH4(+) [RHEA:15889]
  UTP + NH4(+) + ATP = CTP + ADP + phosphate + 2 H(+) [RHEA:16597]
